Organism: Chryseobacterium limigenitum. Proteins placed by automatic annotation (unreviewed entries).

Sub-pathway: FAD from FMN
Step 1 of 1: FAD synthase (EC 2.7.7.2); riboflavin kinase (EC 2.7.1.26). Genes: SAMN05216324_101165 (A0A1K2IC73)
  FMN + ATP + H(+) = FAD + diphosphate [RHEA:17237]
  riboflavin + ATP = FMN + ADP + H(+) [RHEA:14357]

Pathway: FAD biosynthesis (cofactor biosynthesis) in Chryseobacterium limigenitum.
